Organism: Trinickia violacea. Proteins placed by automatic annotation (unreviewed entries).

Member: UDP-N-acetylglucosamine diphosphorylase (EC 2.7.7.23); glucosamine-1-phosphate N-acetyltransferase (EC 2.3.1.157). Genes: glmU (FAZ95_20885, A0A4P8ISY4)
  N-acetyl-alpha-D-glucosamine 1-phosphate + UTP + H(+) = UDP-N-acetyl-alpha-D-glucosamine + diphosphate [RHEA:13509]
  alpha-D-glucosamine 1-phosphate + acetyl-CoA = N-acetyl-alpha-D-glucosamine 1-phosphate + CoA + H(+) [RHEA:13725]
Member: UDP-3-O-(3-hydroxymyristoyl)glucosamine N-acyltransferase (EC 2.3.1.191). Genes: lpxD (FAZ95_09150, A0A4P8IKE8)
  a UDP-3-O-[(3R)-3-hydroxyacyl]-alpha-D-glucosamine + a (3R)-hydroxyacyl-[ACP] = a UDP-2-N,3-O-bis[(3R)-3-hydroxyacyl]-alpha-D-glucosamine + holo-[ACP] + H(+) [RHEA:53836]
Member: lipid-A-disaccharide synthase (EC 2.4.1.182). Genes: lpxB (FAZ95_09165, A0A4P8IMX3)
  a lipid X + a UDP-2-N,3-O-bis[(3R)-3-hydroxyacyl]-alpha-D-glucosamine = a lipid A disaccharide + UDP + H(+) [RHEA:67828]

Pathway: LPS lipid A biosynthesis (bacterial outer membrane biogenesis) in Trinickia violacea.
